Organism: Aestuariibaculum suncheonense. Proteins placed by automatic annotation (unreviewed entries).

Sub-pathway: L-tryptophan from chorismate
Step 2 of 5: anthranilate phosphoribosyltransferase (EC 2.4.2.18). Genes: trpD (ICJ84_03185, A0A8J6UJ23)
  N-(5-phospho-beta-D-ribosyl)anthranilate + diphosphate = 5-phospho-alpha-D-ribose 1-diphosphate + anthranilate [RHEA:11768]
Step 3 of 5: phosphoribosylanthranilate isomerase (EC 5.3.1.24). Genes: trpF (ICJ84_03175, A0A8J6UFP7)
  N-(5-phospho-beta-D-ribosyl)anthranilate = 1-(2-carboxyphenylamino)-1-deoxy-D-ribulose 5-phosphate [RHEA:21540]
Step 4 of 5: indole-3-glycerol-phosphate synthase (EC 4.1.1.48). Genes: trpC (ICJ84_03180, A0A8J6UA31)
  1-(2-carboxyphenylamino)-1-deoxy-D-ribulose 5-phosphate + H(+) = (1S,2R)-1-C-(indol-3-yl)glycerol 3-phosphate + CO2 + H2O [RHEA:23476]
Step 5 of 5: tryptophan synthase (EC 4.2.1.20). Genes: trpA (ICJ84_03165, A0A8J6QCT2), trpB (ICJ84_03170, A0A8J6U9S6)
  (1S,2R)-1-C-(indol-3-yl)glycerol 3-phosphate + L-serine = D-glyceraldehyde 3-phosphate + L-tryptophan + H2O [RHEA:10532]

Pathway: L-tryptophan biosynthesis (amino-acid biosynthesis) in Aestuariibaculum suncheonense.
